CRISPR-Cas system in Nitrobacter hamburgensis X14

Genome GCF_000013885.1 (Alphaproteobacteria); 2 of 46 orthologous groups present.

- Csa3, CRISPR-associated protein Csa3, CARF domain (COG3415): NHAM_RS04190 (WP_011509386.1, 370 aa), NHAM_RS04505 (WP_081434946.1, 359 aa), NHAM_RS06980 (WP_011509882.1, 781 aa), NHAM_RS14280 (WP_245269896.1, 198 aa), NHAM_RS19960 (WP_081435039.1, 359 aa), NHAM_RS20320 (WP_041359307.1, 72 aa), NHAM_RS20975 (WP_011504992.1, 431 aa), NHAM_RS21170 (WP_011504965.1, 356 aa), NHAM_RS21370 (WP_011504943.1, 120 aa), NHAM_RS21645 (WP_011504889.1, 367 aa), NHAM_RS21670 (WP_011504885.1, 356 aa), NHAM_RS23425 (WP_011505247.1, 354 aa), NHAM_RS23430 (WP_011505248.1, 367 aa), NHAM_RS24615 (WP_086008307.1, 317 aa), NHAM_RS24665 (WP_245270021.1, 317 aa), NHAM_RS25210 (WP_245269932.1, 317 aa)
- Cas9, CRISPR-Cas system type-II protein Cas9 (COG3513): NHAM_RS20800 (WP_041359384.1, 1148 aa), NHAM_RS28265 (WP_011511269.1, 641 aa)
Not found in this genome: Cas3 (COG1203), Csm5 (COG1332), Cmr4 (COG1336), Csm3 (COG1337), Cas2 (COG1343), Cas10 (COG1353), Cmr1 (COG1367), Csm2 (COG1421), Cas4 (COG1468), Csx1 (COG1517), Cas1 (COG1518), Csm4 (COG1567), Cas6 (COG1583), Cmr6 (COG1604), Cas5 (COG1688), Cmr3 (COG1769), Cas7 (COG1857), Cas3 (COG2254), Cmr5 (COG3337), Cas7 (COG3649), Csm6 (COG4006), Cas4 (COG4343), Cas6a (COG5551), Cas10d (COG5930), Cas12a (COG5931), Cas3f (COG5932), Cas5f (COG5933), Cas6e (COG5934), Cas6f (COG5935), Cas7f (COG5936), Cas8a4 (COG5937), Cas8b1 (COG5938), Cas8b2 (COG5939), Cas8b3 (COG5940), Cas8c (COG5941), Cas8e (COG5942), Cas8f (COG5943), Cas8g1 (COG5944), Csb1gr7 (COG5945), Csb5gr5 (COG5946), Csc1gr5 (COG5947), Csc2gr7 (COG5948), Cse2gr11 (COG5949), Csx10gr5 (COG5950)
